One subsystem of Path2Models BMID000000140942, a genome-scale metabolic model of Ostreococcus tauri: 13 reactions and 11 genes.
The model assigns no subsystems; reactions are grouped by the KEGG pathway of their KEGG reaction, so a group may be only a fragment of its pathway. Arrows are two-way because the pipeline did not curate directions.

- 2 H(+) + 3 H2O + 3 NADP(+) + hydrogen selenide <-> 5 H(+) + selenous acid + 3 NADPH in the intracellular. Hydrogen selenide:NADP+ oxidoreductase (EC 1.8.1.2, 1.8.1.9), encoded by Ot01g04150 or OT_ostta18g00200.
- H2O + ATP + hydrogen selenide <-> H(+) + selenophosphate + AMP + phosphate in the intracellular. ATP:selenide, water phosphotransferase (EC 2.7.9.3), encoded by OT_ostta18g00400.
- selenophosphate + H2O + O-Phosphoseryl-tRNA(Sec) <-> 2 phosphate + L-selenocysteinyl-tRNA(Sec) in the intracellular. selenophosphate:O-phospho-L-seryl-tRNA(Sec) selenium transferase (EC 2.9.1.2), encoded by OT_ostta07g04600.
- ATP + L-seryl-tRNA(Sec) <-> O-Phosphoseryl-tRNA(Sec) + ADP in the intracellular. L-seryl-tRNA(Sec) kinase (EC 2.7.1.164), encoded by OT_ostta09g01900.
- H(+) + L-alanine zwitterion + an oxidized electron acceptor + hydrogen selenide <-> AH2 + L-selenocysteine zwitterion in the intracellular. L-selenocysteine selenide-lyase (L-alanine-forming) (EC 4.4.1.16), encoded by OT_ostta03g03050.
- H(+) + O-phosphonato-L-homoserine(2-) + L-selenocysteine zwitterion <-> H(+) + L-selenocystathionine + phosphate in the intracellular. O-phosphorylhomoserine:selenocysteine Se-(3-amino-3-carboxypropyl)transferase (EC 2.5.1.-, 2.5.1.48), encoded by OT_ostta09g00970.
- H(+) + L-selenocystathionine + succinate(2-) <-> L-selenocysteine zwitterion + O-succinyl-L-homoserinate(1-) in the intracellular. O4-succinyl-L-homoserine:L-selenocysteine Se-(3-amino-3-carboxypropyl)transferase (EC 2.5.1.48), encoded by OT_ostta09g00970.
- 2 H(+) + NH4(+) + pyruvate + selenohomocysteine <-> 2 H(+) + L-selenocystathionine + H2O in the intracellular. Selenocystathionine L-homocysteine-lyase (deaminating) (EC 4.4.1.8), encoded by OT_ostta09g02590.
- 2 H(+) + selenic acid + ATP <-> 2 H(+) + diphosphate(3-) + adenosine 5'-phosphoselenate in the intracellular. ATP:selenate adenylyltransferase (EC 2.7.7.4), encoded by OT_ostta10g00290.
- diphosphate(3-) + AMP + Sem-tRNA(Met) <-> L-selenomethionine + ATP + tRNA(Met) in the intracellular. Selenomethionine:tRNAMet ligase (AMP-forming) (EC 6.1.1.10), encoded by OT_ostta04g02650.
- 5 H(+) + L-selenomethionine + tetrahydropteroyltri-L-glutamate(4-) <-> 5 H(+) + selenohomocysteine + 5-methyltetrahydropteroyltri-L-glutamate(4-) in the intracellular. 5-methyltetrahydropteroyltri-L-glutamate:L-selenohomocysteine Se-methyltransferase (EC 2.1.1.13, 2.1.1.14), encoded by OT_ostta03g04670.
- H2O + Se-methyl-L-selenocysteine zwitterion <-> NH4(+) + pyruvate + methylselenol in the intracellular. Se-methyl-L-selenocysteine methaneselenol-lyase (deaminating; pyruvate-forming) (EC 4.4.1.16), encoded by OT_ostta03g03050.
- 2 H2O + 2 NADP(+) + methylselenol <-> 2 H(+) + Methylselenic acid + 2 NADPH in the intracellular. methaneselenol:NADP+ oxidoreductase (EC 1.8.1.9), encoded by Ot01g04150 or OT_ostta18g00200.

Subsystem: Selenocompound metabolism